L-valine degradation in Rousettus aegyptiacus

Class: Amino-acid degradation. Proteins placed by automatic annotation (unreviewed entries).

Member: 3-hydroxyisobutyrate dehydrogenase (EC 1.1.1.31). Genes: HJG63_006250 (A0A7J8D5S5)
  3-hydroxy-2-methylpropanoate + NAD(+) = 2-methyl-3-oxopropanoate + NADH + H(+) [RHEA:17681]
Member: 3-hydroxyisobutyryl-CoA hydrolase (EC 3.1.2.4). Genes: HJG63_006251 (A0A7J8JE74)
  3-hydroxy-2-methylpropanoyl-CoA + H2O = 3-hydroxy-2-methylpropanoate + CoA + H(+) [RHEA:20888]
